Biotin metabolism in Ailuropoda melanoleuca
Subsystem of 9646 (GEMsforTrophicLevels), a genome-scale metabolic model of Ailuropoda melanoleuca. It holds 14 reactions and 5 genes.

reaction | equation | compartment | EC | gene rule | PMID
HMR_7662 | biocytin + H2O -> biotin + lysine | nucleus | 3.5.1.12 | BTD | -
HMR_7663 | biocytin + H2O -> biotin + lysine | extracellular | 3.5.1.12 | BTD | -
HMR_7661 | biocytin + H2O -> biotin + lysine | cytosol | 3.5.1.12 | BTD | -
HMR_7668 | ATP + biotin + H+ -> biotinyl-5-AMP + PPi | cytosol | 6.3.4.9, 6.3.4.10, 6.3.4.11, 6.3.4.15 | HLCS | -
HMR_7670 | apoC-lys + biotinyl-5-AMP -> AMP + apoC-lys_btn + H+ | cytosol | 6.3.4.9, 6.3.4.10, 6.3.4.11, 6.3.4.15 | HLCS | -
HMR_7671 | apoC-lys_btn + H2O -> [apocarboxlase] + biocytin | cytosol | 3.4.-.- | - | -
HMR_7669 | [apocarboxlase] + lysine -> apoC-lys + H+ + H2O | cytosol | - | - | -
HMR_7672 | apoC-lys_btn + ATP + HCO3- -> ADP + carboxybiotin-carboxyl-carrier + H+ + Pi | cytosol | 6.3.4.14 | ACACA or ENSAMEG00000016533 or ENSAMEG00000023811 | -
HMR_7673 | acetyl-CoA + carboxybiotin-carboxyl-carrier -> apoC-lys_btn + malonyl-CoA | cytosol | 6.4.1.2 | ACACA or ENSAMEG00000016533 or ENSAMEG00000023811 | -
APOCFm: Apocarboxylase Formation, Mitochondrial | lysine + [apocarboxlase] -> H+ + H2O + apoC-lys | mitochondria | - | - | -
BTNPLm: Holocarboxylase Synthestase (Biotin Protein Ligase), Mitochondrial | apoC-lys + biotinyl-5-AMP -> AMP + H+ + apoC-lys_btn | mitochondria | 3.5.1.12 | HLCS | -
APOC_LYS_BTNPm: Proteolysis of ApoC-Lys-Biotin, Mitochondrial | H2O + apoC-lys_btn -> [apocarboxlase] + biocytin | mitochondria | - | - | -
BTNDm: Biotinidase (Biotin), Mitochondrial | H2O + biocytin -> lysine + biotin | mitochondria | 3.5.1.12 | BTD | 12459313, 15059618
BACCLm: Biotin-[Acetyl Coenzyme A-Carboxylase] Ligase, Mitochondrial | ATP + H+ + biotin -> PPi + biotinyl-5-AMP | mitochondria | 6.3.4.15 | HLCS | 12459313, 7842009